Organism: Povalibacter uvarum. Proteins placed by automatic annotation (unreviewed entries).

Sub-pathway: L-histidine from 5-phospho-alpha-D-ribose 1-diphosphate
Step 1 of 9: ATP phosphoribosyltransferase (EC 2.4.2.17). Genes: hisG (HNQ60_000901, A0A841HJ43)
  1-(5-phospho-beta-D-ribosyl)-ATP + diphosphate = 5-phospho-alpha-D-ribose 1-diphosphate + ATP [RHEA:18473]
Step 3 of 9: phosphoribosyl-AMP cyclohydrolase (EC 3.5.4.19); phosphoribosyl-ATP diphosphatase (EC 3.6.1.31). Genes: hisI (HNQ60_000894, A0A841HII8)
  1-(5-phospho-beta-D-ribosyl)-5'-AMP + H2O = 1-(5-phospho-beta-D-ribosyl)-5-[(5-phospho-beta-D-ribosylamino)methylideneamino]imidazole-4-carboxamide [RHEA:20049]
  1-(5-phospho-beta-D-ribosyl)-ATP + H2O = 1-(5-phospho-beta-D-ribosyl)-5'-AMP + diphosphate + H(+) [RHEA:22828]
Step 4 of 9: 1-(5-phosphoribosyl)-5-[(5-phosphoribosylamino)methylideneamino]imidazole-4-carboxamide isomerase (EC 5.3.1.16). Genes: hisA (HNQ60_000896, A0A841HIC7)
  1-(5-phospho-beta-D-ribosyl)-5-[(5-phospho-beta-D-ribosylamino)methylideneamino]imidazole-4-carboxamide = 5-[(5-phospho-1-deoxy-D-ribulos-1-ylimino)methylamino]-1-(5-phospho-beta-D-ribosyl)imidazole-4-carboxamide [RHEA:15469]
Step 5 of 9: imidazole glycerol-phosphate synthase (EC 4.3.2.10). Genes: HNQ60_000895 (A0A841HI39)
  5-[(5-phospho-1-deoxy-D-ribulos-1-ylimino)methylamino]-1-(5-phospho-beta-D-ribosyl)imidazole-4-carboxamide + L-glutamine = D-erythro-1-(imidazol-4-yl)glycerol 3-phosphate + 5-amino-1-(5-phospho-beta-D-ribosyl)imidazole-4-carboxamide + L-glutamate + H(+) [RHEA:24793]
Step 5 of 9: imidazole glycerol-phosphate synthase (EC 4.3.2.10); glutaminase (EC 3.5.1.2). Genes: hisH (HNQ60_000897, A0A841HG17)
  5-[(5-phospho-1-deoxy-D-ribulos-1-ylimino)methylamino]-1-(5-phospho-beta-D-ribosyl)imidazole-4-carboxamide + L-glutamine = D-erythro-1-(imidazol-4-yl)glycerol 3-phosphate + 5-amino-1-(5-phospho-beta-D-ribosyl)imidazole-4-carboxamide + L-glutamate + H(+) [RHEA:24793]
  L-glutamine + H2O = L-glutamate + NH4(+) [RHEA:15889]
Step 6 of 9: imidazoleglycerol-phosphate dehydratase (EC 4.2.1.19); histidinol-phosphatase (EC 3.1.3.15). Genes: hisB (HNQ60_000898, A0A841HIR7)
  D-erythro-1-(imidazol-4-yl)glycerol 3-phosphate = 3-(imidazol-4-yl)-2-oxopropyl phosphate + H2O [RHEA:11040]
  L-histidinol phosphate + H2O = L-histidinol + phosphate [RHEA:14465]
Step 7 of 9: histidinol-phosphate transaminase (EC 2.6.1.9). Genes: hisC (HNQ60_000899, A0A841HHA6), hisC (HNQ60_000784, A0A841HI65)
  L-histidinol phosphate + 2-oxoglutarate = 3-(imidazol-4-yl)-2-oxopropyl phosphate + L-glutamate [RHEA:23744]
Step 9 of 9: histidinol dehydrogenase (EC 1.1.1.23). Genes: hisD (HNQ60_000900, A0A841HHL2)
  L-histidinol + 2 NAD(+) + H2O = L-histidine + 2 NADH + 3 H(+) [RHEA:20641]

Pathway: L-histidine biosynthesis (amino-acid biosynthesis) in Povalibacter uvarum.
